# Predicted complex BCKDK-BPIFC-METTL21C
Organism: Homo sapiens
Complex Portal accession: CPX-22448

Components:
- BCKDK (Branched-chain alpha-ketoacid dehydrogenase kinase, UniProt O14874)
- METTL21C (Protein-lysine methyltransferase METTL21C, UniProt Q5VZV1)
- BPIFC (BPI fold-containing family C protein, UniProt Q8NFQ6)

hu.MAP: huMAP3_10019.1
Evidence: machine learning method evidence used in automatic assertion (ECO:0008004)